S-adenosyl-L-methionine biosynthesis in Brucella tritici

Class: Amino-acid biosynthesis. Proteins placed by automatic annotation (unreviewed entries).

Other members. Genes: F9K91_06005 (A0A6L3YX75)
